One subsystem of Path2Models BMID000000142142, a genome-scale metabolic model of Polaribacter sp. MED152: 2 reactions and 2 genes.
The model assigns no subsystems; reactions are grouped by the KEGG pathway of their KEGG reaction, so a group may be only a fragment of its pathway. Arrows are two-way because the pipeline did not curate directions.

1. D-alanine:D-alanine ligase (ADP-forming), EC 6.3.2.4
   H(+) + D-alanyl-D-alanine + ADP + phosphate <=> 2 D-alanine zwitterion + ATP  (intracellular)
   Genes: MED152_12889

2. alanine racemase, EC 5.1.1.1
   D-alanine zwitterion <=> L-alanine zwitterion  (intracellular)
   Genes: MED152_07750

Genes: MED152_12889, MED152_07750

Subsystem: D-Alanine metabolism